Protein modification > protein folding > peptidyl-prolyl isomerase (Parvulin)
Miscanthus sinensis, MapMan bin assignment (PLAZA 5.0)

Identifier: 18.13.4
Parent bin: Protein modification > protein folding

Genes assigned to this bin (7):
- Misin04G401900
- Misin11G011700
- Misin03G164400
- Misin03G366600
- Misin04G193300
- Misin12G263000
- Misin12G016900
